EMBL GEMs Bacillus subterraneus MITOT1: Valine, leucine and isoleucine degradation
Organism: Bacillus subterraneus MITOT1
7 reactions and 9 genes.
The model file names no subsystems; reactions are grouped by the subsystem or pathway that their identifiers have in BiGG, VMH, KEGG or MetaCyc, so a group may be only a fragment of its pathway.

- H2O + 2-Methylprop-2-enoyl-CoA => (S)-3-Hydroxyisobutyryl-CoA in the cytosol. 3-hydroxyacyl-CoA dehydratase (3-hydroxyisobutyryl-CoA) (mitochondria) (EC 4.2.1.17), no gene assigned.
- H2O + Trans-2-Methylbut-2-enoyl-CoA <=> (S)-3-Hydroxy-2-methylbutyryl-CoA in the cytosol. 2 Methylprop 2 enoyl CoA  2 Methylbut 2 enoyl CoA (EC 4.2.1.17), encoded by WP_044393474.1 or WP_084221685.1.
- NAD+ + (S)-3-Hydroxy-2-methylbutyryl-CoA <=> H+ + NADH + 2-Methyl-3-acetoacetyl-CoA in the cytosol. 3 hydroxyacyl CoA dehydrogenase  2 Methylacetoacetyl CoA (EC 1.1.1.35), encoded by WP_044391328.1.
- CoA + 2-Methyl-3-acetoacetyl-CoA => Acetyl-CoA + Propanoyl-CoA in the cytosol. 2-Methylacetyl-CoA thiolase (EC 2.3.1.9), encoded by WP_044390233.1 or WP_044391265.1.
- 4-Methyl-2-oxopentanoate + CoA + NAD+ => CO2 + NADH + Isovaleryl-CoA in the cytosol. 2-oxoisovalerate dehydrogenase (acylating; 4-methyl-2-oxopentaoate) (EC 1.2.1.25), encoded by WP_044393763.1 and WP_044393764.1 and WP_044393767.1 and WP_044393768.1.
- 3-Methyl-2-oxobutanoate + CoA + NAD+ => CO2 + NADH + Isobutyryl-CoA in the cytosol. 2-oxoisovalerate dehydrogenase (acylating; 3-methyl-2-oxobutanoate) (EC 1.2.1.25), encoded by WP_044393763.1 and WP_044393764.1 and WP_044393767.1 and WP_044393768.1.
- (S)-3-Methyl-2-oxopentanoate + CoA + NAD+ => CO2 + NADH + 2-Methylbutanoyl-CoA in the cytosol. 2-oxoisovalerate dehydrogenase (acylating; 3-methyl-2-oxopentanoate) (EC 1.2.1.25), encoded by WP_044393763.1 and WP_044393764.1 and WP_044393767.1 and WP_044393768.1.

Genes: WP_044393474.1, WP_084221685.1, WP_044391328.1, WP_044390233.1, WP_044391265.1, WP_044393763.1, WP_044393764.1, WP_044393767.1, WP_044393768.1